A KEGG organism pathway
Organism: Dipodomys merriami (Merriam's kangaroo rat) (Eukaryotes > Animals > Mammals > Rodents)
The steps and any description are KEGG's general ones. This genome's genes are matched to them by orthology.
Only part of this genome's gene assignments is listed here.

[Interactions and regulation (reference wiring, genes placed by orthology)]
* Tlr2 activates Nfkb1/138818806 [RELA].
* Nfkb1/138818806 [RELA] induces expression of Tnf.
* Tlr4 activates Nfkb1/138818806 [RELA].
* Ifng activates Ifngr1/Ifngr2.
* Ifngr1/Ifngr2 activates Stat1.
* Stat1 induces expression of Tbx21.
* Tbx21 inhibits and induces expression of 138808023 [IL4] and Il5/138808224 [IL5].
* Tbx21 induces expression of Il12rb2.
* Il12rb2 activates Stat4.
* Il12rb2 indirectly induces expression of Il18r1/Il18rap.
* Stat4 induces expression of Il2.
* Il18r1/Il18rap indirectly activates Jun and Nfkb1/138818806 [RELA].
* Jun induces expression of Ifng.
* Nfkb1/138818806 [RELA] induces expression of Ifng.
* Il18 activates Il18r1/Il18rap.
* Nfkb1/138818806 [RELA] induces expression of Il12a/Il12b.
* Il12a/Il12b activates Il12rb2 and Il12rb1.
* Il12rb1 activates Stat4.
* Il12rb1 indirectly induces expression of Il18r1/Il18rap.
* Tgfb2 group (Tgfb2, Tgfb3, 138811181 [TGFB1], 138812781 [TGFB1]) indirectly activates Smad2/Smad3.
* Il6 indirectly activates Stat3.
* Stat3 induces expression of Il21.
* Il21 activates Il21r.
* Il21r activates Stat3.
* Stat3 indirectly activates Il23r.
* Il23r activates Stat3.
* Stat3 induces expression of Rorc/138827519 [NR1F3] and Rora.
* Rora induces expression of Il17f and Il22.
* Rorc/138827519 [NR1F3] induces expression of Il17f and Il22.
* Foxp3 inhibits Rorc/138827519 [NR1F3].
* Il23a activates Il23r and Il12rb1.
* Il12rb1 activates Stat3.
* 138808023 [IL4] activates Il2rg.
* Il2rg activates Stat6.
* Stat6 induces expression of Il10.
* Nfatc1 induces expression of 138808023 [IL4].
* Tgfb2 group indirectly activates Foxp3.

[Genes]
* Nfkb1 (138826947): nuclear factor NF-kappa-B p105 subunit [K02580]
* Tnf (138827774): (RefSeq) tumor necrosis factor [K03156]
* Il1a (138821222): (RefSeq) interleukin-1 alpha isoform X1 [K04383]
* Nfatc1 (138839188): nuclear factor of activated T-cells, cytoplasmic 1 [K04446]
* Jun (138803313): transcription factor AP-1 [K04448]
* Smad2 (138832007): mothers against decapentaplegic homolog 2 [K04500]
* Il1b (138821217): (RefSeq) interleukin-1 beta [K04519]
* Ifng (138837762): (RefSeq) interferon gamma [K04687]
* Stat3 (138830990): signal transducer and activator of transcription 3 [K04692]
* 138818806: transcription factor p65 isoform X1 [K04735]
* Il12rb1 (138817676): (RefSeq) interleukin-12 receptor subunit beta-1 isoform X1 [K05063]
* Il12rb2 (138829458): (RefSeq) interleukin-12 receptor subunit beta-2 [K05064]
* Il23r (138829446): (RefSeq) interleukin-23 receptor [K05065]
* Il2rg (138840271): (RefSeq) LOW QUALITY PROTEIN: cytokine receptor common subunit gamma [K05070]
* Il21r (138815039): (RefSeq) interleukin-21 receptor [K05075]
* Ifngr1 (138819391): (RefSeq) interferon gamma receptor 1 [K05132]
* Ifngr2 (138832493): (RefSeq) interferon gamma receptor 2 [K05133]
* Il18r1 (138804175): (RefSeq) interleukin-18 receptor 1 isoform X1 [K05173]
* Il18rap (138804176): (RefSeq) interleukin-18 receptor accessory protein [K05174]
* Il6 (138810239): (RefSeq) interleukin-6 [K05405]
* Il12a (138827320): (RefSeq) interleukin-12 subunit alpha [K05406]
* Il12b (138808079): (RefSeq) interleukin-12 subunit beta [K05425]
* Il23a (138837563): (RefSeq) interleukin-23 subunit alpha [K05426]
* Il5 (138808043): (RefSeq) interleukin-5 [K05428]
* 138808224: interleukin-5-like [K05428]
* Il2 (138826807): (RefSeq) interleukin-2 [K05429]
* 138808023: interleukin-4-like [K05430]
* Il21 (138826808): (RefSeq) interleukin-21 [K05434]
* 138808044: interleukin-13-like [K05435]
* 138808225: interleukin-13-like isoform X1 [K05435]
* Il10 (138841016): (RefSeq) interleukin-10 isoform X1 [K05443]
* Il22 (138838370): (RefSeq) interleukin-22 [K05445]
* Il18 (138838935): (RefSeq) interleukin-18 [K05482]
* Il17f (138823713): (RefSeq) interleukin-17F [K05494]
* 138828181: HLA class II histocompatibility antigen, DO alpha chain [K06752]
* 138828193: H-2 class II histocompatibility antigen, E-S beta chain-like isoform X1 [K06752]
* Rora (138808945): RAR-related orphan receptor alpha [K08532]
* Rorc (138821532): RAR-related orphan receptor gamma [K08534]
* 138827519: RAR-related orphan receptor gamma [K08534]
* Tlr2 (138826890): toll-like receptor 2 [K10159]
* Tlr4 (138820739): toll-like receptor 4 [K10160]
* Foxp3 (138840343): forkhead box P3 [K10163]
* Nod2 (138820269): nucleotide-binding oligomerization domain-containing protein 2 [K10165]
* 138839250: nucleotide-binding oligomerization domain-containing protein 2 [K10165]
* Tbx21 (138831096): T-box protein 21 [K10166]
* Stat1 (138809208): signal transducer and activator of transcription 1 [K11220]
* Stat4 (138809216): signal transducer and activator of transcription 4 [K11222]
* Stat6 (138803209): signal transducer and activator of transcription 6 [K11225]
* 138811181: transforming growth factor beta-1 proprotein isoform X1 [K13375]
* 138812781: transforming growth factor beta-1 proprotein isoform X1 [K13375]
* Tgfb2 (138841041): (RefSeq) transforming growth factor beta-2 proprotein isoform X1 [K13376]
* Tgfb3 (138832120): (RefSeq) transforming growth factor beta-3 proprotein isoform X1 [K13377]
* Smad3 (138808860): mothers against decapentaplegic homolog 3 [K23605]

Name of this pathway: Inflammatory bowel disease - Dipodomys merriami (Merriam's kangaroo rat)
KEGG pathway dmer05321
Class: Human Diseases > Immune disease
